Terpenoid backbone biosynthesis - Procambarus clarkii (red swamp crayfish)
KEGG pathway pcla00900
Organism: Procambarus clarkii (red swamp crayfish) (Eukaryotes > Animals > other Arthropods > Crustaceans)
Derived from the reference map by orthology, which does not show that the pathway is active here.
Class: Metabolism > Metabolism of terpenoids and polyketides

## C5 isoprenoid biosynthesis, mevalonate pathway (module M00095, complete in this genome)
Step 1: Acetyl-CoA <=> Acetoacetyl-CoA. 2 Acetyl-CoA <=> CoA + Acetoacetyl-CoA (R00238, EC 2.3.1.9). Catalysed by acetyl-CoA C-acetyltransferase: Acat2 (123746714), Acat1 (123771629).
Step 2: Acetoacetyl-CoA + Acetyl-CoA => (S)-3-Hydroxy-3-methylglutaryl-CoA. (S)-3-Hydroxy-3-methylglutaryl-CoA + CoA <=> Acetyl-CoA + H2O + Acetoacetyl-CoA (R01978, EC 2.3.3.10). Catalysed by hydroxymethylglutaryl-CoA synthase: 123774039, Hmgs (123774633).
Step 3: (S)-3-Hydroxy-3-methylglutaryl-CoA => (R)-Mevalonate. (R)-Mevalonate + CoA + 2 NADP+ <=> (S)-3-Hydroxy-3-methylglutaryl-CoA + 2 NADPH + 2 H+ (R02082, EC 1.1.1.34). Catalysed by hydroxymethylglutaryl-CoA reductase (NADPH): Hmgcr (123767677).
Step 4: (R)-Mevalonate => (R)-5-Phosphomevalonate. ATP + (R)-Mevalonate <=> ADP + (R)-5-Phosphomevalonate (R02245, EC 2.7.1.36). Catalysed by mevalonate kinase: Mvk (138349477).
Step 5: (R)-5-Phosphomevalonate => (R)-5-Diphosphomevalonate. ATP + (R)-5-Phosphomevalonate <=> ADP + (R)-5-Diphosphomevalonate (R03245, EC 2.7.4.2). Catalysed by phosphomevalonate kinase: Pmvk (123768548).
Step 6: (R)-5-Diphosphomevalonate => Isopentenyl diphosphate. ATP + (R)-5-Diphosphomevalonate <=> ADP + Orthophosphate + Isopentenyl diphosphate + CO2 (R01121, EC 4.1.1.33). Catalysed by diphosphomevalonate decarboxylase: Mvd (123755828).
Step 7: Isopentenyl diphosphate <=> Dimethylallyl diphosphate (R01123, EC 5.3.3.2). Catalysed by isopentenyl-diphosphate Delta-isomerase: Idi (123771964).

## C10-C20 isoprenoid biosynthesis, non-plant eukaryotes (module M00367, complete in this genome)
Step 1: Dimethylallyl diphosphate + Isopentenyl diphosphate => Geranyl diphosphate. Dimethylallyl diphosphate + Isopentenyl diphosphate <=> Diphosphate + Geranyl diphosphate (R01658, EC 2.5.1.1). Catalysed by farnesyl diphosphate synthase: Fpps (123767848); geranylgeranyl diphosphate synthase, type III: qm (123774356).
Step 2: Geranyl diphosphate + Isopentenyl diphosphate => trans,trans-Farnesyl diphosphate. Geranyl diphosphate + Isopentenyl diphosphate <=> Diphosphate + trans,trans-Farnesyl diphosphate (R02003, EC 2.5.1.10). Catalysed by farnesyl diphosphate synthase: Fpps; geranylgeranyl diphosphate synthase, type III: qm.
Step 3: trans,trans-Farnesyl diphosphate + Isopentenyl diphosphate => Geranylgeranyl diphosphate. trans,trans-Farnesyl diphosphate + Isopentenyl diphosphate <=> Diphosphate + Geranylgeranyl diphosphate (R02061, EC 2.5.1.29). Catalysed by geranylgeranyl diphosphate synthase, type III: qm.

## Further reactions
- trans,trans-Farnesyl diphosphate => ditrans,polycis-Polyprenyl diphosphate. trans,trans-Farnesyl diphosphate + n Isopentenyl diphosphate <=> ditrans,polycis-Polyprenyl diphosphate + n Diphosphate (R05556, EC 2.5.1.87). Catalysed by ditrans,polycis-polyprenyl diphosphate synthase: Dhdds (123772284); dehydrodolichyl diphosphate syntase complex subunit NUS1: Tango14 (123764785).
- trans,trans-Farnesyl diphosphate => all-trans-Decaprenyl diphosphate. trans,trans-Farnesyl diphosphate + 7 Isopentenyl diphosphate <=> all-trans-Decaprenyl diphosphate + 7 Diphosphate (R09249, EC 2.5.1.91). Catalysed by decaprenyl-diphosphate synthase subunit 1: qless (123768742); decaprenyl-diphosphate synthase subunit 2: Pdss2 (123766191).
- trans,trans-Farnesyl diphosphate => S-Farnesyl protein. trans,trans-Farnesyl diphosphate + Protein-cysteine <=> S-Farnesyl protein + Diphosphate (R09844, EC 2.5.1.58). Catalysed by protein farnesyltransferase subunit beta: Fntb (123772395); protein farnesyltransferase/geranylgeranyltransferase type-1 subunit alpha: Fnta (123772985).
- S-Farnesyl protein => Protein C-terminal S-farnesyl-L-cysteine. S-Farnesyl protein + H2O <=> Protein C-terminal S-farnesyl-L-cysteine + Peptide (R09845, EC 3.4.24.84). Catalysed by STE24 endopeptidase: 123768999.
- Protein C-terminal S-farnesyl-L-cysteine => Protein C-terminal S-farnesyl-L-cysteine methyl ester. S-Adenosyl-L-methionine + Protein C-terminal S-farnesyl-L-cysteine <=> S-Adenosyl-L-homocysteine + Protein C-terminal S-farnesyl-L-cysteine methyl ester (R04496, EC 2.1.1.100). Catalysed by protein-S-isoprenylcysteine O-methyltransferase: Icmt (123759702).
- Farnesylcysteine => 2-trans,6-trans-Farnesal. Farnesylcysteine + Oxygen + H2O <=> 2-trans,6-trans-Farnesal + L-Cysteine + Hydrogen peroxide (R09562, EC 1.8.3.5, 1.8.3.6). Catalysed by prenylcysteine oxidase / farnesylcysteine lyase: 123756431.

## Modules complete in this genome
- C10-C20 isoprenoid biosynthesis, non-plant eukaryotes (M00367)
- C5 isoprenoid biosynthesis, mevalonate pathway (M00095)
